KDO(2)-lipid A biosynthesis in Gemmobacter aquatilis

Class: Glycolipid biosynthesis. Proteins placed by automatic annotation (unreviewed entries).

Other members. Genes: acpP (SAMN04488103_104257, A0A1H8FTQ6)
